Carbohydrates and related molecules in Aquabacterium parvum B6
Subsystem of EMBL GEMs Aquabacterium parvum B6, a genome-scale metabolic model of Aquabacterium parvum B6. It holds 4 reactions and 3 genes.
The model file names no subsystems; reactions are grouped by the subsystem or pathway that their identifiers have in BiGG, VMH, KEGG or MetaCyc, so a group may be only a fragment of its pathway.

- H2O + NAD+ + Propanal => 2 H+ + NADH + Propionate (n-C3:0) in the cytosol. Aldehyde dehydrogenase  propanal  NAD, encoded by WP_083505784.1.
- H2O + Formamide => Formate + Ammonium in the cytosol. FORAMD (EC 3.5.1.49), encoded by WP_058088295.1.
- 2 Glyoxylate + H+ => CO2 + 2 Hydroxy 3 oxopropanoate in the cytosol. Glyoxalate carboligase (EC 4.1.1.47), no gene assigned.
- (R)-Glycerate + NAD+ <=> H+ + NADH + 2 Hydroxy 3 oxopropanoate in the cytosol. 2 hydroxy 3 oxopropionate reductase  NAD (EC 1.1.1, 1.1.1.60), encoded by WP_058086614.1.

Genes: WP_083505784.1, WP_058088295.1, WP_058086614.1